Pathway: Terpenoid backbone biosynthesis - Mycolicibacterium litorale
KEGG pathway mll00900
Organism: Mycolicibacterium litorale (Prokaryotes > Bacteria > Actinomycetota > Mycolicibacterium)
The steps and any description are KEGG's general ones. This genome's genes are matched to them by orthology.
Only part of this genome's gene assignments is listed here.
Class: Metabolism > Metabolism of terpenoids and polyketides

Terpenoids, also known as isoprenoids, are a large class of natural products consisting of isoprene (C5) units. There are two biosynthetic pathways, the mevalonate pathway and the non-mevalonate pathway or the MEP/DOXP pathway, for the terpenoid building blocks: isopentenyl diphosphate (IPP) and dimethylallyl diphosphate (DMAPP). The action of prenyltransferases then generates higher-order building blocks: geranyl diphosphate (GPP), farsenyl diphosphate (FPP), and geranylgeranyl diphosphate (GGPP), which are the precursors of monoterpenoids (C10), sesquiterpenoids (C15), and diterpenoids (C20), respectively. Condensation of these building blocks gives rise to the precursors of sterols (C30) and carotenoids (C40). The MEP/DOXP pathway is absent in higher animals and fungi, but in green plants the MEP/DOXP and mevalonate pathways co-exist in separate cellular compartments. The MEP/DOXP pathway, operating in the plastids, is responsible for the formation of essential oil monoterpenes and linalyl acetate, some sesquiterpenes, diterpenes, and carotenoids and phytol. The mevalonate pathway, operating in the cytosol, gives rise to triterpenes, sterols, and most sesquiterpenes.

Reactions:
- Acetyl-CoA <=> Acetoacetyl-CoA. 2 Acetyl-CoA <=> CoA + Acetoacetyl-CoA (R00238, EC 2.3.1.9). Catalysed by acetyl-CoA C-acetyltransferase: B1R94_06210, B1R94_08065, B1R94_23210, B1R94_23605, B1R94_24070, B1R94_24175, B1R94_24830, B1R94_25190, B1R94_25325.
- 2-C-Methyl-D-erythritol 4-phosphate => 4-(Cytidine 5'-diphospho)-2-C-methyl-D-erythritol. 2-C-Methyl-D-erythritol 4-phosphate + CTP <=> 4-(Cytidine 5'-diphospho)-2-C-methyl-D-erythritol + Diphosphate (R05633, EC 2.7.7.60). Catalysed by 2-C-methyl-D-erythritol 4-phosphate cytidylyltransferase: B1R94_25545.
- 2-Phospho-4-(cytidine 5'-diphospho)-2-C-methyl-D-erythritol => 2-C-Methyl-D-erythritol 2,4-cyclodiphosphate. 2-Phospho-4-(cytidine 5'-diphospho)-2-C-methyl-D-erythritol <=> 2-C-Methyl-D-erythritol 2,4-cyclodiphosphate + CMP (R05637, EC 4.6.1.12). Catalysed by 2-C-methyl-D-erythritol 2,4-cyclodiphosphate synthase: B1R94_25540.
